Ligand: PPY
Organism: Macaca mulatta
Protein name: Pancreatic polypeptide

Receptors in cell-cell communication lists:
- LOC694492: listed by ConnectomeDB2025; inferred from the human pair; PMID 16807358, 7592911, 8643460
- NPY1R: listed by ConnectomeDB2025; inferred from the human pair; PMID 15966750
- NPY2R (Neuropeptide Y receptor type 2): listed by ConnectomeDB2025; inferred from the human pair; PMID 15966750
- NPY5R: listed by ConnectomeDB2025; inferred from the human pair; PMID 8824284